# Protein export - Raineyella fluvialis
KEGG pathway rain03060
Organism: Raineyella fluvialis (Prokaryotes > Bacteria > Actinomycetota > Raineyella)
Projected from a reference pathway through KEGG orthologs, so not all of it need apply to this organism.
Class: Genetic Information Processing > Folding, sorting and degradation

[Genes]
* secY (Rai3103_02435): preprotein translocase subunit SecY [K03076]
* secG (Rai3103_11955): preprotein translocase subunit SecG [K03075]
* secD (Rai3103_13590): protein translocase subunit SecD [K03072]
* secF (Rai3103_13595): protein translocase subunit SecF [K03074]
* yajC (Rai3103_13585): preprotein translocase subunit YajC [K03210]
* yidC (Rai3103_06090): membrane protein insertase YidC [K03217]
* Rai3103_16240: signal recognition particle protein [K03106; EC 3.6.5.4]
* ffs (Rai3103_03400): signal recognition particle sRNA small type [K01983]
* ftsY (Rai3103_16245): signal recognition particle-docking protein FtsY [K03110]
* arsA (Rai3103_07025): arsenical pump-driving ATPase [K01551; EC 7.3.2.7, 7.3.-.-]
* tatA (Rai3103_15805): twin-arginine translocase TatA/TatE family subunit [K03116]
* Rai3103_11310: translocase [K03117]
* tatC (Rai3103_15800): twin-arginine translocase subunit TatC [K03118]
* lepB (Rai3103_16185): signal peptidase I [K03100; EC 3.4.21.89]
* lepB (Rai3103_12390): signal peptidase I [K03100; EC 3.4.21.89]
* lspA (Rai3103_11820): signal peptidase II [K03101; EC 3.4.23.36]
